# Protein biosynthesis > ribosome biogenesis > large ribosomal subunit (LSU) > LSU proteome > component RPL15

Organism: Tarenaya hassleriana
Source: MapMan bin assignment (PLAZA 5.0)

Genes assigned to this bin (7):
- THA.LOC104806672
- THA.LOC104814470
- THA.LOC104812773
- THA.LOC104813334
- THA.LOC104813217
- THA.LOC104815501
- THA.LOC104806668

Identifier: 17.1.2.1.16
Parent bin: Protein biosynthesis > ribosome biogenesis > large ribosomal subunit (LSU) > LSU proteome
